MapMan bin: Carbohydrate metabolism > starch metabolism > degradation > dephosphorylation > phosphoglucan phosphatase (SEX4)
Species: Panicum hallii
Database: MapMan bin assignment (PLAZA 5.0)
Identifier: 3.2.3.2.1
Parent bin: Carbohydrate metabolism > starch metabolism > degradation > dephosphorylation

Genes assigned to this bin (1):
- Pahal.9G638200
